Chorismate biosynthesis in Caballeronia hypogeia

Class: Metabolic intermediate biosynthesis. Proteins placed by automatic annotation (unreviewed entries).

Sub-pathway: chorismate from D-erythrose 4-phosphate and phosphoenolpyruvate
Step 1 of 7: 3-deoxy-7-phosphoheptulonate synthase (EC 2.5.1.54). Genes: AWB79_00120 (A0A157Z279), AWB79_00762 (A0A157ZEU1)
  D-erythrose 4-phosphate + phosphoenolpyruvate + H2O = 7-phospho-2-dehydro-3-deoxy-D-arabino-heptonate + phosphate [RHEA:14717]
Step 2 of 7: 3-dehydroquinate synthase (EC 4.2.3.4). Genes: aroB (AWB79_05897, A0A158CSL5)
  7-phospho-2-dehydro-3-deoxy-D-arabino-heptonate = 3-dehydroquinate + phosphate [RHEA:21968]
Step 3 of 7: 3-dehydroquinate dehydratase (EC 4.2.1.10). Genes: aroQ (AWB79_04217, A0A158BTC9), aroQ (AWB79_05760, A0A158CPS5), aroQ (AWB79_05780, A0A158CQI1)
  3-dehydroquinate = 3-dehydroshikimate + H2O [RHEA:21096]
Step 4 of 7: shikimate dehydrogenase (NADP(+)) (EC 1.1.1.25). Genes: aroE (AWB79_01491, A0A157ZYB7), aroE (AWB79_04218, A0A158BTN7), aroE (AWB79_05685, A0A158CNC7), aroE (AWB79_06096, A0A158CXA3), aroE (AWB79_06802, A0A158DCA8)
  shikimate + NADP(+) = 3-dehydroshikimate + NADPH + H(+) [RHEA:17737]
Step 5 of 7: shikimate kinase (EC 2.7.1.71). Genes: aroK (AWB79_05896, A0A158CTJ8)
  shikimate + ATP = 3-phosphoshikimate + ADP + H(+) [RHEA:13121]
Step 6 of 7: 3-phosphoshikimate 1-carboxyvinyltransferase (EC 2.5.1.19). Genes: aroA (AWB79_03905, A0A158BN36)
  3-phosphoshikimate + phosphoenolpyruvate = 5-O-(1-carboxyvinyl)-3-phosphoshikimate + phosphate [RHEA:21256]
Step 7 of 7: chorismate synthase (EC 4.2.3.5). Genes: aroC (AWB79_01216, A0A157ZQI6)
  5-O-(1-carboxyvinyl)-3-phosphoshikimate = chorismate + phosphate [RHEA:21020]
